Aminoacyl-tRNA biosynthesis - Atta cephalotes (leaf cutting ant)
KEGG pathway acep00970
Organism: Atta cephalotes (leaf cutting ant) (Eukaryotes > Animals > Insects > Hymenoptera)
Derived from the reference map by orthology, which does not show that the pathway is active here.
Class: Genetic Information Processing > Translation

Reactions:
L-Tyrosine => L-Tyrosyl-tRNA(Tyr). ATP + L-Tyrosine + tRNA(Tyr) <=> AMP + Diphosphate + L-Tyrosyl-tRNA(Tyr) (R02918, EC 6.1.1.1). Catalysed by tyrosyl-tRNA synthetase: TyrRS (105621422), TyrRS-m (105627313).
L-Alanine => L-Alanyl-tRNA. ATP + L-Alanine + tRNA(Ala) <=> AMP + Diphosphate + L-Alanyl-tRNA (R03038, EC 6.1.1.7). Catalysed by alanyl-tRNA synthetase: AlaRS (105618265), AlaRS-m (105622578).
L-Arginine => L-Arginyl-tRNA(Arg). ATP + L-Arginine + tRNA(Arg) <=> AMP + Diphosphate + L-Arginyl-tRNA(Arg) (R03646, EC 6.1.1.19). Catalysed by arginyl-tRNA synthetase: ArgRS-m (105623153), ArgRS (105627251).
L-Asparagine => L-Asparaginyl-tRNA(Asn). ATP + L-Asparagine + tRNA(Asn) <=> AMP + Diphosphate + L-Asparaginyl-tRNA(Asn) (R03648, EC 6.1.1.22). Catalysed by asparaginyl-tRNA synthetase: AsnRS (105617297), AsnRS-m (105626274).
L-Asparaginyl-tRNA(Asn) => L-Aspartyl-tRNA(Asn). L-Asparaginyl-tRNA(Asn) + L-Glutamate + Orthophosphate + ADP <=> L-Aspartyl-tRNA(Asn) + L-Glutamine + ATP + H2O (R04212, EC 6.3.5.6). Catalysed by aspartyl-tRNA(Asn)/glutamyl-tRNA(Gln) amidotransferase subunit A: GatA (105616987); aspartyl-tRNA(Asn)/glutamyl-tRNA(Gln) amidotransferase subunit B: GatB (105627941); aspartyl-tRNA(Asn)/glutamyl-tRNA(Gln) amidotransferase subunit C: GatC (105620250).
L-Cysteine => L-Cysteinyl-tRNA(Cys). ATP + L-Cysteine + tRNA(Cys) <=> AMP + Diphosphate + L-Cysteinyl-tRNA(Cys) (R03650, EC 6.1.1.16). Catalysed by cysteinyl-tRNA synthetase: CysRS (105625010), CysRS-m (105627711).
L-Glutamine => Glutaminyl-tRNA. ATP + L-Glutamine + tRNA(Gln) <=> AMP + Diphosphate + Glutaminyl-tRNA (R03652, EC 6.1.1.18). Catalysed by glutaminyl-tRNA synthetase: GlnRS (105625642).
Glutaminyl-tRNA => L-Glutamyl-tRNA(Gln). Glutaminyl-tRNA + L-Glutamate + Orthophosphate + ADP <=> L-Glutamyl-tRNA(Gln) + L-Glutamine + ATP + H2O (R03905, EC 6.3.5.7). Catalysed by aspartyl-tRNA(Asn)/glutamyl-tRNA(Gln) amidotransferase subunit A: GatA; aspartyl-tRNA(Asn)/glutamyl-tRNA(Gln) amidotransferase subunit B: GatB; aspartyl-tRNA(Asn)/glutamyl-tRNA(Gln) amidotransferase subunit C: GatC.
Glycine => Glycyl-tRNA(Gly). ATP + Glycine + tRNA(Gly) <=> AMP + Diphosphate + Glycyl-tRNA(Gly) (R03654, EC 6.1.1.14). Catalysed by glycyl-tRNA synthetase: GlyRS (105627014).
L-Histidine => L-Histidyl-tRNA(His). ATP + L-Histidine + tRNA(His) <=> AMP + Diphosphate + L-Histidyl-tRNA(His) (R03655, EC 6.1.1.21). Catalysed by histidyl-tRNA synthetase: HisRS (105618080).
L-Isoleucine => L-Isoleucyl-tRNA(Ile). ATP + L-Isoleucine + tRNA(Ile) <=> AMP + Diphosphate + L-Isoleucyl-tRNA(Ile) (R03656, EC 6.1.1.5). Catalysed by isoleucyl-tRNA synthetase: IleRS (105623314), IleRS-m (105624271).
L-Leucine => L-Leucyl-tRNA. ATP + L-Leucine + tRNA(Leu) <=> AMP + Diphosphate + L-Leucyl-tRNA (R03657, EC 6.1.1.4). Catalysed by leucyl-tRNA synthetase: LeuRS-m (105621539), LeuRS (105627252).
L-Lysine => L-Lysyl-tRNA. ATP + L-Lysine + tRNA(Lys) <=> AMP + Diphosphate + L-Lysyl-tRNA (R03658, EC 6.1.1.6). Catalysed by lysyl-tRNA synthetase, class II: LysRS (105627141).
L-Methionine => L-Methionyl-tRNA. ATP + L-Methionine + tRNA(Met) <=> AMP + Diphosphate + L-Methionyl-tRNA (R03659, EC 6.1.1.10). Catalysed by methionyl-tRNA synthetase: MetRS (105619085), MetRS-m (105625216).
L-Methionyl-tRNA + 10-Formyltetrahydrofolate <=> Tetrahydrofolate + N-Formylmethionyl-tRNA (R03940, EC 2.1.2.9). Catalysed by methionyl-tRNA formyltransferase: 105617826.
L-Phenylalanine => L-Phenylalanyl-tRNA(Phe). ATP + L-Phenylalanine + tRNA(Phe) <=> AMP + Diphosphate + L-Phenylalanyl-tRNA(Phe) (R03660, EC 6.1.1.20). Catalysed by phenylalanyl-tRNA synthetase alpha chain: alpha-PheRS (105618857), PheRS-m (105626168); phenylalanyl-tRNA synthetase beta chain: 105625460, beta-PheRS (105626096).
L-Proline => L-Prolyl-tRNA(Pro). ATP + L-Proline + tRNA(Pro) <=> AMP + Diphosphate + L-Prolyl-tRNA(Pro) (R03661, EC 6.1.1.15). Catalysed by prolyl-tRNA synthetase: ProRS-m (105617324); bifunctional glutamyl/prolyl-tRNA synthetase: GluProRS (105617677).
L-Serine => L-Seryl-tRNA(Ser). ATP + L-Serine + tRNA(Ser) <=> AMP + Diphosphate + L-Seryl-tRNA(Ser) (R03662, EC 6.1.1.11). Catalysed by seryl-tRNA synthetase: SerRS-m (105620773), Slimp (105622961), SerRS (105626373).
L-Threonine => L-Threonyl-tRNA(Thr). ATP + L-Threonine + tRNA(Thr) <=> AMP + Diphosphate + L-Threonyl-tRNA(Thr) (R03663, EC 6.1.1.3). Catalysed by threonyl-tRNA synthetase: ThrRS (105623677).
L-Tryptophan => L-Tryptophanyl-tRNA(Trp). ATP + L-Tryptophan + tRNA(Trp) <=> AMP + Diphosphate + L-Tryptophanyl-tRNA(Trp) (R03664, EC 6.1.1.2). Catalysed by tryptophanyl-tRNA synthetase: TrpRS-m (105617829), TrpRS (105618397).
L-Valine => L-Valyl-tRNA(Val). ATP + L-Valine + tRNA(Val) <=> AMP + Diphosphate + L-Valyl-tRNA(Val) (R03665, EC 6.1.1.9). Catalysed by valyl-tRNA synthetase: ValRS-m (105626099), ValRS (105627588).
L-Aspartate => L-Aspartyl-tRNA(Asp). tRNA(Asp) + L-Aspartate + ATP <=> L-Aspartyl-tRNA(Asp) + Diphosphate + AMP (R05577, EC 6.1.1.12). Catalysed by aspartyl-tRNA synthetase: AspRS-m (105618264); aspartyl-tRNA synthetase: AspRS (105621920).
L-Glutamate => L-Glutamyl-tRNA(Glu). tRNA(Glu) + L-Glutamate + ATP <=> L-Glutamyl-tRNA(Glu) + Diphosphate + AMP (R05578, EC 6.1.1.17). Catalysed by glutamyl-tRNA synthetase: GluRS-m (105621173); bifunctional glutamyl/prolyl-tRNA synthetase: GluProRS.
L-Serine => L-Seryl-tRNA(Sec). ATP + L-Serine + tRNA(Sec) <=> AMP + Diphosphate + L-Seryl-tRNA(Sec) (R08218, EC 6.1.1.11). Catalysed by seryl-tRNA synthetase: SerRS-m, Slimp, SerRS.
O-Phosphoseryl-tRNA(Sec) => L-Selenocysteinyl-tRNA(Sec). O-Phosphoseryl-tRNA(Sec) + Selenophosphoric acid + H2O <=> L-Selenocysteinyl-tRNA(Sec) + 2 Orthophosphate (R08224, EC 2.9.1.2). Catalysed by O-phospho-L-seryl-tRNASec:L-selenocysteinyl-tRNA synthase: SecS (105621156).

Compounds on the reference map, across all species:
L-Glutamate; Glycine; L-Alanine; L-Lysine; L-Aspartate; L-Arginine; L-Glutamine; L-Serine; L-Methionine; L-Tryptophan; L-Phenylalanine; L-Tyrosine; L-Cysteine; Tetrahydrofolate; L-Leucine; L-Histidine; L-Proline; L-Asparagine; L-Valine; L-Threonine; 10-Formyltetrahydrofolate; L-Isoleucine; L-Alanyl-tRNA; O-Phospho-L-serine; L-Lysyl-tRNA; L-Leucyl-tRNA; L-Arginyl-tRNA(Arg); Glutaminyl-tRNA; Glycyl-tRNA(Gly); L-Methionyl-tRNA; L-Seryl-tRNA(Ser); L-Valyl-tRNA(Val); L-Prolyl-tRNA(Pro); L-Tyrosyl-tRNA(Tyr); L-Aspartyl-tRNA(Asp); L-Glutamyl-tRNA(Glu); L-Histidyl-tRNA(His); L-Threonyl-tRNA(Thr); L-Cysteinyl-tRNA(Cys); L-Isoleucyl-tRNA(Ile); N-Formylmethionyl-tRNA; L-Asparaginyl-tRNA(Asn); L-Phenylalanyl-tRNA(Phe); L-Tryptophanyl-tRNA(Trp); L-Glutamyl-tRNA(Gln); L-Aspartyl-tRNA(Asn); L-Seryl-tRNA(Sec); L-Selenocysteinyl-tRNA(Sec); L-Pyrrolysine; O-Phosphoseryl-tRNA(Sec); O-Phosphoseryl-tRNA(Cys); L-Pyrrolysyl-tRNA(Pyl)

Related pathways:
Alanine, aspartate and glutamate metabolism; Glycine, serine and threonine metabolism; Cysteine and methionine metabolism; Valine, leucine and isoleucine biosynthesis; Arginine and proline metabolism; Histidine metabolism; Tryptophan metabolism; Phenylalanine, tyrosine and tryptophan biosynthesis
